Glycine biosynthesis in Pseudoalteromonas luteoviolacea DSM 6061

Class: Amino-acid biosynthesis. Proteins placed by automatic annotation (unreviewed entries).

Sub-pathway: glycine from L-serine
Step 1 of 1: glycine hydroxymethyltransferase (EC 2.1.2.1). Genes: glyA (N475_10145, A0A166YDW0)
  (6R)-5,10-methylene-5,6,7,8-tetrahydrofolate + glycine + H2O = (6S)-5,6,7,8-tetrahydrofolate + L-serine [RHEA:15481]
